Oxidative phosphorylation - Leishmania mexicana
KEGG pathway lmi00190
Organism: Leishmania mexicana (Eukaryotes > Protists > Euglenozoa > Kinetoplasts)
The steps and any description are KEGG's general ones. This genome's genes are matched to them by orthology.
Only part of this genome's gene assignments is listed here.
Class: Metabolism > Energy metabolism

Reactions:
Succinate + Quinone => Fumarate + Hydroquinone. Quinone + Succinate <=> Hydroquinone + Fumarate (R02164, EC 1.3.5.1). Catalysed by succinate dehydrogenase (ubiquinone) flavoprotein subunit: LMXM_24_1630; succinate dehydrogenase (ubiquinone) iron-sulfur subunit: LMXM_15_0990.
Ubiquinone + NADH + H+ => Ubiquinol + NAD+. Ubiquinone + NADH + H+ + 4 H+ <=> Ubiquinol + NAD+ + 4 H+ (R11945, EC 7.1.1.2). Catalysed by NADH dehydrogenase (ubiquinone) Fe-S protein 1: LMXM_18_1480; NADH dehydrogenase (ubiquinone) Fe-S protein 7: LMXM_27_0740; NADH dehydrogenase (ubiquinone) flavoprotein 1: LMXM_05_0980; NADH dehydrogenase (ubiquinone) flavoprotein 2: LMXM_17_0270.
Ubiquinone + Succinate <=> Ubiquinol + Fumarate (R13223, EC 1.3.5.1). Catalysed by succinate dehydrogenase (ubiquinone) flavoprotein subunit: LMXM_24_1630; succinate dehydrogenase (ubiquinone) iron-sulfur subunit: LMXM_15_0990.

Other genes on the map:
LMXM_34_1540: putative reiske iron-sulfur protein precursor [K00411; EC 7.1.1.8]
LMXM_03_0910: putative inorganic pyrophosphatase [K01507; EC 3.6.1.1]
LMXM_11_0210: acidocalcisomal pyrophosphatase [K01507; EC 3.6.1.1]
LMXM_18_1510: putative P-type H+-ATPase [K01535; EC 7.1.2.1]
LMXM_18_1520: putative P-type H+-ATPase [K01535; EC 7.1.2.1]
LMXM_25_1170: putative ATPase beta subunit [K02133; EC 7.1.2.2]
LMXM_25_1180: hypothetical protein [K02133; EC 7.1.2.2]
LMXM_21_1340: putative ATP synthase [K02144]
LMXM_33_3670: vacuolar ATP synthase catalytic subunit A,putative [K02145; EC 7.1.2.2]
LMXM_05_1140: vacuolar ATPase subunit-like protein [K02146]
LMXM_18_0560: putative vacuolar ATP synthase subunit c [K02148]
LMXM_12_0520: putative vacuolar ATP synthase subunit [K02151]
LMXM_28_1160: putative vacuolar type h+ ATPase subunit [K02155]
LMXM_23_1520: putative protoheme IX farnesyltransferase [K02257; EC 2.5.1.141]
LMXM_03_0100: putative cytochrome c oxidase assembly protein [K02258]
LMXM_28_2680: cytochrome oxidase assembly protein-like protein [K02259; EC 1.17.99.9]
LMXM_03_0740: putative cytochrome c oxidase copper chaperone [K02260]
LMXM_29_3660: putative V-type ATPase, C subunit [K03661]
LMXM_36_5380: putative NADH dehydrogenase [K03885; EC 1.6.5.9]
LMXM_16_1310: putative cytochrome c [K08738]
